Organism: Jejuia pallidilutea. Proteins placed by automatic annotation (unreviewed entries).

Sub-pathway: UDP-alpha-D-glucuronate from UDP-alpha-D-glucose
Step 1 of 1: UDP-glucose 6-dehydrogenase (EC 1.1.1.22). Genes: JCM19538_400 (A0A090VQT8), JCM19538_2990 (A0A090W3F6)
  UDP-alpha-D-glucose + 2 NAD(+) + H2O = UDP-alpha-D-glucuronate + 2 NADH + 3 H(+) [RHEA:23596]

Pathway: UDP-alpha-D-glucuronate biosynthesis (nucleotide-sugar biosynthesis) in Jejuia pallidilutea.
